LPS core biosynthesis in Flagellimonas flava

Class: Bacterial outer membrane biogenesis. Proteins placed by automatic annotation (unreviewed entries).

Member: lipid IVA 3-deoxy-D-manno-octulosonic acid transferase (EC 2.4.99.12). Genes: SAMN04488116_2056 (A0A1M5LTQ9)
  lipid IVA (E. coli) + CMP-3-deoxy-beta-D-manno-octulosonate = alpha-Kdo-(2->6)-lipid IVA (E. coli) + CMP + H(+) [RHEA:28066]
